# Phosphonate and phosphinate metabolism - Anas acuta (northern pintail)
KEGG pathway aacu00440
Organism: Anas acuta (northern pintail) (Eukaryotes > Animals > Birds > Anseriformes)
Derived from the reference map by orthology, which does not show that the pathway is active here.
Only part of this genome's gene assignments is listed here.
Class: Metabolism > Metabolism of other amino acids

## Reactions
- 2-Aminoethylphosphonate => CMP-2-aminoethylphosphonate. CTP + 2-Aminoethylphosphonate <=> Diphosphate + CMP-2-aminoethylphosphonate (R04247, EC 2.7.7.14). Catalysed by ethanolamine-phosphate cytidylyltransferase: PCYT2 (137841567).
- CMP-2-aminoethylphosphonate => Diacylglyceryl-2-aminoethylphosphonate. CMP-2-aminoethylphosphonate + 1,2-Diacyl-sn-glycerol <=> CMP + Diacylglyceryl-2-aminoethylphosphonate (R04920, EC 2.7.8.1). Catalysed by ethanolaminephosphotransferase: 137851029, SELENOI (137855008); choline/ethanolamine phosphotransferase: CEPT1 (137844111).
- N-Trimethyl-2-aminoethylphosphonate => CMP-N-trimethyl-2-aminoethylphosphonate. CTP + N-Trimethyl-2-aminoethylphosphonate <=> Diphosphate + CMP-N-trimethyl-2-aminoethylphosphonate (R02590, EC 2.7.7.15). Catalysed by choline-phosphate cytidylyltransferase: PCYT1B (137858798), PCYT1A (137860878).
- CMP-N-trimethyl-2-aminoethylphosphonate => Diacylglyceryl-N-trimethyl-2-aminoethylphosphonate. CMP-N-trimethyl-2-aminoethylphosphonate + 1,2-Diacyl-sn-glycerol <=> CMP + Diacylglyceryl-N-trimethyl-2-aminoethylphosphonate (R04922, EC 2.7.8.2). Catalysed by choline/ethanolamine phosphotransferase: CEPT1.
